Pathway: Ascorbate and aldarate metabolism - Buttiauxella agrestis
KEGG pathway bage00053
Organism: Buttiauxella agrestis (Prokaryotes > Bacteria > Enterobacteria > Buttiauxella)
Projected from a reference pathway through KEGG orthologs, so not all of it need apply to this organism.
Class: Metabolism > Carbohydrate metabolism

## Reactions
- UDP-glucose => UDP-glucuronate. UDP-glucose + H2O + 2 NAD+ <=> UDP-glucuronate + 2 NADH + 2 H+ (R00286, EC 1.1.1.22). Catalysed by UDPglucose 6-dehydrogenase: BADSM9389_23270.
- Ascorbate => L-Ascorbate 6-phosphate. Protein N(pi)-phospho-L-histidine + Ascorbate <=> Protein histidine + L-Ascorbate 6-phosphate (R07671, EC 2.7.1.194). Catalysed by ascorbate PTS system EIIA or EIIAB component: BADSM9389_02290, cmtB (BADSM9389_42050); ascorbate PTS system EIIB component: BADSM9389_02330, BADSM9389_42040; ascorbate PTS system EIIC component: BADSM9389_31060, BADSM9389_02320, BADSM9389_42030.
- L-Ribulose 5-phosphate <=> D-Xylulose 5-phosphate (R05850, EC 5.1.3.4). Catalysed by L-ribulose-5-phosphate 4-epimerase: BADSM9389_06830.
- D-Glucarate <=> 5-Dehydro-4-deoxy-D-glucarate. D-Glucarate <=> 5-Dehydro-4-deoxy-D-glucarate + H2O (R02752, EC 4.2.1.40). Catalysed by glucarate dehydratase: BADSM9389_08980.
- 5-Dehydro-4-deoxy-D-glucarate <=> 2-Hydroxy-3-oxopropanoate + Pyruvate. 5-Dehydro-4-deoxy-D-glucarate <=> Pyruvate + 2-Hydroxy-3-oxopropanoate (R02754, EC 4.1.2.20). Catalysed by 2-dehydro-3-deoxyglucarate aldolase: BADSM9389_36250.
- 2-Hydroxy-3-oxopropanoate + Pyruvate <=> 2-Dehydro-3-deoxy-D-glucarate (R03277, EC 4.1.2.20). Catalysed by 2-dehydro-3-deoxyglucarate aldolase: BADSM9389_36250.
- D-Glucarate <=> 2-Dehydro-3-deoxy-D-glucarate. D-Glucarate <=> 2-Dehydro-3-deoxy-D-glucarate + H2O (R08056, EC 4.2.1.40). Catalysed by glucarate dehydratase: BADSM9389_08980.
- 2-Dehydro-3-deoxy-L-arabinonate <=> 2,5-Dioxopentanoate. 2-Dehydro-3-deoxy-L-arabinonate <=> 2,5-Dioxopentanoate + H2O (R02278, EC 4.2.1.43). Catalysed by 2-keto-3-deoxy-L-arabinonate dehydratase: BADSM9389_06400.
- D-Galactarate <=> 5-Dehydro-4-deoxy-D-glucarate. D-Galactarate <=> 5-Dehydro-4-deoxy-D-glucarate + H2O (R05608, EC 4.2.1.42). Catalysed by galactarate dehydratase: garD (BADSM9389_36270).

## Compounds on the reference map, across all species
Pyruvate; 2-Oxoglutarate; UDP-glucose; Ascorbate; GDP-mannose; myo-Inositol; UDP-glucuronate; D-Glucuronate; D-Arabinose; D-Xylulose 5-phosphate; L-Arabinose; D-Galacturonate; 2,5-Dioxopentanoate; L-Arabinonate; D-Tagaturonate; UDP-D-galacturonate; 3-Dehydro-L-gulonate; D-Arabinono-1,4-lactone; 5-Dehydro-4-deoxy-D-glucarate; 2-Dehydro-3-deoxy-L-arabinonate; L-Gulonate; D-Glucarate; D-Arabinonate; D-Galactarate; L-Gulono-1,4-lactone; Monodehydroascorbate; L-Ribulose 5-phosphate; L-Arabinono-1,4-lactone; L-Galactono-1,4-lactone; 2-Hydroxy-3-oxopropanoate; Threonate; L-Galactose; GDP-L-galactose; D-Glucuronolactone; beta-D-Glucuronoside; 3-Dehydro-L-threonate; L-xylo-Hexulonolactone; L-Xylulose 5-phosphate; 2-Dehydro-3-deoxy-D-xylonate; 2-Dehydro-3-deoxy-D-glucarate; 1-Phospho-alpha-D-galacturonate; (4R,5S)-4,5,6-Trihydroxy-2,3-dioxohexanoate; D-Glucuronate 1-phosphate; L-Xylonate; L-Lyxonate; Dehydroascorbate; Dehydro-D-arabinono-1,4-lactone; 3-Dehydro-L-gulonate 6-phosphate; L-Gulose; L-Gulose 1-phosphate; GDP-L-gulose; beta-L-Galactose 1-phosphate; L-Galactonate; L-Ascorbate 6-phosphate; D-Galactaro-1,5-lactone; D-Galactaro-1,4-lactone; L-Galactono-1,5-lactone

## Related pathways
- Citrate cycle (TCA cycle); Pentose and glucuronate interconversions; Fructose and mannose metabolism; Amino sugar and nucleotide sugar metabolism; Glyoxylate and dicarboxylate metabolism
